A KEGG organism pathway
Organism: Neisseria wadsworthii (Prokaryotes > Bacteria > Betaproteobacteria > Neisseria)
Derived from the reference map by orthology, which does not show that the pathway is active here.

Reactions
4-Maleylacetoacetate <=> 4-Fumarylacetoacetate (R03181, EC 5.2.1.2). Catalysed by maleylacetoacetate isomerase: maiA (H3L96_09640).
4-Fumarylacetoacetate => Fumarate + Acetoacetate. Acetoacetate + Fumarate <=> 4-Fumarylacetoacetate + H2O (R01364, EC 3.7.1.2). Catalysed by fumarylacetoacetate (FAA) hydrolase: H3L96_09650.
3-Vinylcatechol => 2-Hydroxy-6-oxoocta-2,4,7-trienoate. 3-Vinylcatechol + Oxygen <=> 2-Hydroxy-6-oxoocta-2,4,7-trienoate (R05404, EC 1.13.11.2). Catalysed by catechol 2,3-dioxygenase: H3L96_04755.

Name of this pathway: Styrene degradation - Neisseria wadsworthii
KEGG pathway nwd00643
Class: Metabolism > Xenobiotics biodegradation and metabolism
